Organism: Leptospira kanakyensis. Proteins placed by automatic annotation (unreviewed entries).

Sub-pathway: IMP from hypoxanthine
Step 1 of 1: hypoxanthine phosphoribosyltransferase (EC 2.4.2.8). Genes: hpt (EHQ18_10060, A0A6N4QCK0)
  IMP + diphosphate = hypoxanthine + 5-phospho-alpha-D-ribose 1-diphosphate [RHEA:17973]
  GMP + diphosphate = guanine + 5-phospho-alpha-D-ribose 1-diphosphate [RHEA:25424]

Pathway: IMP biosynthesis via salvage pathway (purine metabolism) in Leptospira kanakyensis.
